Pathway: Base excision repair - Filimonas lacunae
KEGG pathway fln03410
Organism: Filimonas lacunae (Prokaryotes > Bacteria > Bacteroidota > Filimonas)
Derived from the reference map by orthology, which does not show that the pathway is active here.
Class: Genetic Information Processing > Replication and repair

Genes
FLA_6107: endonuclease III [K10773; EC 3.2.2.-, 4.2.99.18]
FLA_1922: uracil-DNA glycosylase, family 1 [K03648; EC 3.2.2.27]
FLA_5367: A/G-specific adenine glycosylase [K03575; EC 3.2.2.31]
FLA_6348: DNA-3-methyladenine glycosylase II [K03652; EC 3.2.2.21]
FLA_5247: endonuclease [K05522; EC 3.2.2.-, 4.2.99.18]
FLA_3958: DNA-3-methyladenine glycosylase II [K01247; EC 3.2.2.21]
FLA_5401: DNA-3-methyladenine glycosylase II [K01247; EC 3.2.2.21]
FLA_3180: DNA-3-methyladenine glycosylase [K01246; EC 3.2.2.20]
FLA_6028: exodeoxyribonuclease III [K01142; EC 3.1.11.2]
FLA_5652: DNA polymerase I [K02335; EC 2.7.7.7]
FLA_4648: single-stranded-DNA-specific exonuclease RecJ [K07462; EC 3.1.-.-]
FLA_6111: DNA ligase [K01972; EC 6.5.1.2]
